Fatty acids biosynthesis in Roseateles depolymerans KCTC 42856

Genome GCF_001483865.1 (Betaproteobacteria); 15 of 15 orthologous groups present.

- AccA, Acetyl-CoA carboxylase alpha subunit (COG0825; EC 6.4.1.2): RD2015_RS16130 (WP_058935771.1, 323 aa)
- AccB, Biotin carboxyl carrier protein (COG0511): RD2015_RS20730 (WP_058936535.1, 156 aa)
- AccC, Biotin carboxylase (COG0439; EC 6.3.4.14): RD2015_RS03445 (WP_058933707.1, 413 aa), RD2015_RS20735 (WP_058936536.1, 449 aa)
- AccD, Acetyl-CoA carboxylase beta subunit (COG0777; EC 6.4.1.2): RD2015_RS11465 (WP_058934997.1, 290 aa), RD2015_RS16605 (WP_058935854.1, 286 aa)
- FabD, Malonyl CoA-acyl carrier protein transacylase (COG0331; EC 2.3.1.39): RD2015_RS16585 (WP_058935850.1, 305 aa), RD2015_RS20080 (WP_058936432.1, 313 aa)
- FabH, 3-oxoacyl-[acyl-carrier-protein] synthase III (COG0332; EC 2.3.1.41;EC 2.3.1.180): RD2015_RS13840 (WP_058935394.1, 373 aa), RD2015_RS20085 (WP_058936433.1, 337 aa)
- FabG, 3-oxoacyl-[acyl-carrier-protein] reductase (COG1028; EC 1.1.1.100): RD2015_RS00120 (WP_058933158.1, 250 aa), RD2015_RS00150 (WP_058933163.1, 269 aa), RD2015_RS06665 (WP_058934224.1, 245 aa), RD2015_RS06905 (WP_058934261.1, 263 aa), RD2015_RS08010 (WP_058934442.1, 223 aa), RD2015_RS10350 (WP_058934807.1, 328 aa), RD2015_RS12645 (WP_058935187.1, 243 aa), RD2015_RS12845 (WP_249762045.1, 256 aa), RD2015_RS13125 (WP_058935269.1, 251 aa), RD2015_RS13420 (WP_058935326.1, 463 aa), RD2015_RS14280 (WP_058937455.1, 260 aa), RD2015_RS14385 (WP_083525654.1, 279 aa), RD2015_RS16040 (WP_058935756.1, 260 aa), RD2015_RS16465 (WP_058935830.1, 252 aa), RD2015_RS16860 (WP_058935900.1, 260 aa), RD2015_RS17955 (WP_058936081.1, 262 aa), RD2015_RS20075 (WP_058936431.1, 245 aa), RD2015_RS21190 (WP_058936602.1, 263 aa), RD2015_RS22560 (WP_058936817.1, 258 aa)
- FabA, 3-hydroxymyristoyl/3-hydroxydecanoyl-[acyl carrier protein] dehydratase (COG0764; EC 4.2.1.59): RD2015_RS07545 (WP_058934361.1, 152 aa)
- FabI, Enoyl-[acyl-carrier-protein] reductase (COG0623; EC 1.3.1.9): RD2015_RS14485 (WP_058935493.1, 260 aa)
- FabB, 3-oxoacyl-[acyl-carrier-protein] synthase (COG0304; EC 2.3.1.41): RD2015_RS03975 (WP_058933791.1, 409 aa), RD2015_RS04275 (WP_058933844.1, 347 aa), RD2015_RS12575 (WP_058935175.1, 381 aa), RD2015_RS13230 (WP_058935290.1, 344 aa), RD2015_RS20065 (WP_058936429.1, 415 aa)
- PaaJ, Acetyl-CoA acetyltransferase (COG0183; EC 2.3.1.9): RD2015_RS04105 (WP_058933813.1, 392 aa), RD2015_RS05890 (WP_058934095.1, 404 aa), RD2015_RS06660 (WP_058934223.1, 395 aa), RD2015_RS06895 (WP_058934260.1, 391 aa), RD2015_RS22355 (WP_058936781.1, 399 aa)
- FadB, 3-hydroxyacyl-CoA dehydrogenase (COG1250; EC 1.1.1.35): RD2015_RS05885 (WP_058937236.1, 798 aa), RD2015_RS06890 (WP_058934259.1, 698 aa), RD2015_RS22365 (WP_058936783.1, 508 aa)
- CaiD, Enoyl-CoA hydratase/carnithine racemase (COG1024; EC 4.2.1.17;EC 4.2.1.149): RD2015_RS00075 (WP_083525184.1, 277 aa), RD2015_RS02930 (WP_058933628.1, 253 aa), RD2015_RS04370 (WP_232309922.1, 277 aa), RD2015_RS05885 (WP_058937236.1, 798 aa), RD2015_RS05895 (WP_058934096.1, 253 aa), RD2015_RS06890 (WP_058934259.1, 698 aa), RD2015_RS09810 (WP_058934721.1, 256 aa), RD2015_RS14450 (WP_116001371.1, 375 aa), RD2015_RS17095 (WP_083525732.1, 310 aa), RD2015_RS20305 (WP_058937586.1, 262 aa), RD2015_RS21685 (WP_058936679.1, 267 aa), RD2015_RS22370 (WP_232309861.1, 265 aa)
- CaiA, Acyl-CoA dehydrogenase (COG1960; EC 1.3.99.-): RD2015_RS04090 (WP_058933810.1, 392 aa), RD2015_RS04115 (WP_058933815.1, 375 aa), RD2015_RS05875 (WP_058934093.1, 596 aa), RD2015_RS06900 (WP_058937263.1, 605 aa), RD2015_RS06950 (WP_058937265.1, 555 aa), RD2015_RS07280 (WP_058934320.1, 597 aa), RD2015_RS09755 (WP_116001461.1, 398 aa), RD2015_RS17860 (WP_058936062.1, 392 aa), RD2015_RS17865 (WP_058936063.1, 370 aa), RD2015_RS18320 (WP_058936138.1, 410 aa)
- AcpP, Acyl carrier protein (COG0236): RD2015_RS02355 (WP_058933532.1, 138 aa), RD2015_RS03980 (WP_058933792.1, 91 aa), RD2015_RS14595 (WP_058935513.1, 83 aa)
